Organism: Rothia nasimurium. Proteins placed by automatic annotation (unreviewed entries).

Member: ribonucleoside-diphosphate reductase (EC 1.17.4.1). Genes: A7979_00790 (A0A1Y1RQL1), A7979_00795 (A0A1Y1RR64)
  a 2'-deoxyribonucleoside 5'-diphosphate + [thioredoxin]-disulfide + H2O = a ribonucleoside 5'-diphosphate + [thioredoxin]-dithiol [RHEA:23252]

Pathway: DNA replication (genetic information processing) in Rothia nasimurium.
